One subsystem of EMBL GEMs Sphingomonas panacis DCY99, a genome-scale metabolic model of Sphingomonas panacis DCY99: 9 reactions and 10 genes.
The model file names no subsystems; reactions are grouped by the subsystem or pathway that their identifiers have in BiGG, VMH, KEGG or MetaCyc, so a group may be only a fragment of its pathway.

1. Allantoinase, EC 3.5.2.5
   Allantoin + H2O → Allantoate + H+  (cytosol)
   Genes: WP_069203336.1 or WP_069204886.1 or WP_069207146.1

2. L-glutamate ferredoxin oxidoreductase, EC 1.4.7.1
   2-Oxoglutarate + L-Glutamine + 2 H+ + 2 Reduced ferredoxin → 2 L-Glutamate + 2 Oxidized ferredoxin  (cytosol)
   Genes: WP_069203834.1

3. GLYCL 2, EC 2.1.2.10
   CO2 + 5,10-Methylenetetrahydrofolate + NADH + Ammonium → Glycine + NAD+ + 5,6,7,8-Tetrahydrofolate  (cytosol)
   Genes: WP_069207571.1

4. Carboxylic acid dissociation
   CO2 + H2O ⇌ Carbonic acid  (cytosol)
   Genes: WP_069203501.1 or WP_069203502.1

5. Nitrate reductase (Menaquinol-8) (periplasm), EC 1.7.99.4
   Menaquinol 8 [cytosol] + Nitrate [periplasm] → Menaquinone 8 [cytosol] + H2O [periplasm] + Nitrite [periplasm]

6. Nitric oxide dioxygenase, EC 1.14.12.17
   NADH + 2 Nitric oxide + 2 O2 → H+ + NAD+ + 2 Nitrate  (cytosol)
   Genes: WP_069204330.1

7. Ferredoxin-nitrate reductase, EC 1.7.7.2
   2 H+ + Nitrate + 2 Reduced ferredoxin → H2O + Nitrite + 2 Oxidized ferredoxin  (cytosol)
   Genes: WP_069207133.1

8. Nitric oxide dioxygenase, EC 1.14.12.17
   NADPH + 2 Nitric oxide + 2 O2 → H+ + NADP+ + 2 Nitrate  (cytosol)
   Genes: WP_069204330.1

9. Ureidoglycolate hydrolase, EC 3.5.3.19
   2 H+ + H2O + (-)-Ureidoglycolate → CO2 + Glyoxylate + 2 Ammonium  (cytosol)
   Genes: WP_083224923.1

Genes: WP_069203336.1, WP_069204886.1, WP_069207146.1, WP_069203834.1, WP_069207571.1, WP_069203501.1, WP_069203502.1, WP_069207133.1, WP_069204330.1, WP_083224923.1

Subsystem: Nitrogen metabolism